L-alanine degradation via transaminase pathway in Heterodermia speciosa

Class: Amino-acid degradation. Proteins placed by automatic annotation (unreviewed entries).

Other members. Genes: HETSPECPRED_003994 (A0A8H3J6Q4)
